A KEGG organism pathway
Organism: Pedobacter mucosus (Prokaryotes > Bacteria > Bacteroidota > Pedobacter)
Genes are placed on KEGG's reference pathway by orthology. The organism may not use every step.

Reaction sequence 1:
1. D-Glucose 1-phosphate => dTDP-glucose. dTTP + D-Glucose 1-phosphate <=> Diphosphate + dTDP-glucose (R02328, EC 2.7.7.24). Catalysed by glucose-1-phosphate thymidylyltransferase: rfbA (LOK61_16130).
2. dTDP-glucose => dTDP-4-oxo-6-deoxy-D-glucose. dTDP-glucose <=> dTDP-4-oxo-6-deoxy-D-glucose + H2O (R06513, EC 4.2.1.46). Catalysed by dTDP-glucose 4,6-dehydratase: rfbB (LOK61_16145), LOK61_20690.
3. dTDP-4-oxo-6-deoxy-D-glucose <=> dTDP-4-dehydro-beta-L-rhamnose (R06514, EC 5.1.3.13). Catalysed by dTDP-4-dehydrorhamnose 3,5-epimerase: rfbC (LOK61_10715), rfbC (LOK61_16140).
4. dTDP-4-dehydro-beta-L-rhamnose => dTDP-L-rhamnose. dTDP-L-rhamnose + NADP+ <=> dTDP-4-dehydro-beta-L-rhamnose + NADPH + H+ (R02777, EC 1.1.1.133). Catalysed by dTDP-4-dehydrorhamnose reductase: LOK61_16100, rfbD (LOK61_16135).

Further reactions:
  D-Glucose 1-phosphate <=> D-Glucose 6-phosphate (R08639, EC 5.4.2.2). Catalysed by phosphoglucomutase: LOK61_05820.
  1D-myo-Inositol 3-phosphate => myo-Inositol. 1D-myo-Inositol 3-phosphate + H2O <=> myo-Inositol + Orthophosphate (R01187, EC 3.1.3.25). Catalysed by myo-inositol-1(or 4)-monophosphatase: LOK61_05585.
  myo-Inositol => 2,4,6/3,5-Pentahydroxycyclohexanone. myo-Inositol + NAD+ <=> 2,4,6/3,5-Pentahydroxycyclohexanone + NADH + H+ (R01183, EC 1.1.1.18). Catalysed by myo-inositol 2-dehydrogenase / D-chiro-inositol 1-dehydrogenase: LOK61_03405.

This pathway is Streptomycin biosynthesis - Pedobacter mucosus.
KEGG pathway pmuo00521
Class: Metabolism > Biosynthesis of other secondary metabolites

Streptomycin is an aminocyclitol-aminoglycoside antibiotic produced by Streptomyces griseus. Streptomycin consists of aminocyclitol (streptidine), 6-deoxyhexose (streptose), and N-methyl-L-glucosamine moieties, which are formed by independent biosynthetic pathways. All of the moieties are derived from D-glucose. The streptidine moiety is synthesized via myo-inositol, which is then oxidized at C-1 and transaminated to give scyllo-inosamine. After phosphorylation, the compound is transamidinated by arginine. The same procedure is repeated at the C-3 position. The streptose moiety is made from D-glucose via a dTDP-glucose pathway. The exact biosynthetic route for the N-methyl-L-glucosamine moiety is unknown, though the biosynthetic gene cluster have been proposed.

Modules complete in this genome:
  dTDP-L-Rha biosynthesis, Glc-1P => dTDP-L-Rha (M00793)
